Organism: Carpinus fangiana
Source: MapMan bin assignment (PLAZA 5.0)

Ribulose-1,5-bisphosphat carboxylase/oxygenase (RuBisCo) activity (21):
Cfa003377, Cfa005165, Cfa013496, Cfa013609, Cfa011024, Cfa010078, Cfa000705, Cfa000169, Cfa021936, Cfa007927, Cfa018903, Cfa009770, Cfa000490, Cfa011552, Cfa002958, Cfa008821, Cfa021576, Cfa006329, Cfa008936, Cfa018593, Cfa009549

Phosphopentose epimerase (1):
Cfa018918

Phosphoribulokinase (1):
Cfa012551

NADPH-dependent malate dehydrogenase (2):
Cfa001780, Cfa001781

Phosphoglycerate kinase (1):
Cfa019398

Glyceraldehyde 3-phosphate dehydrogenase (2):
Cfa009477, Cfa014118

Fructose 1,6-bisphosphate aldolase (2):
Cfa005100, Cfa015820

Fructose-1,6-bisphosphatase (2):
Cfa017279, Cfa017280

Transketolase (2):
Cfa001674, Cfa001750

Sedoheptulose-1,7-bisphosphatase (1):
Cfa001372

Ribose 5-phosphate isomerase (1):
Cfa006447

MapMan bin: Photosynthesis > calvin cycle
Identifier: 1.2
Parent bin: Photosynthesis
Child terms with annotated genes: Photosynthesis > calvin cycle > ribulose-1,5-bisphosphat carboxylase/oxygenase (RuBisCo) activity (21); Photosynthesis > calvin cycle > phosphopentose epimerase (1); Photosynthesis > calvin cycle > phosphoribulokinase (1); Photosynthesis > calvin cycle > NADPH-dependent malate dehydrogenase (2); Photosynthesis > calvin cycle > phosphoglycerate kinase (1); Photosynthesis > calvin cycle > glyceraldehyde 3-phosphate dehydrogenase (2); Photosynthesis > calvin cycle > fructose 1,6-bisphosphate aldolase (2); Photosynthesis > calvin cycle > fructose-1,6-bisphosphatase (2); Photosynthesis > calvin cycle > transketolase (2); Photosynthesis > calvin cycle > sedoheptulose-1,7-bisphosphatase (1); Photosynthesis > calvin cycle > ribose 5-phosphate isomerase (1)
